A KEGG organism pathway
Organism: Mycoplasmopsis edwardii (Prokaryotes > Bacteria > Mycoplasmatota > Mycoplasmopsis)
The steps and any description are KEGG's general ones. This genome's genes are matched to them by orthology.

Reactions:
  Enzyme N6-(dihydrolipoyl)lysine <=> Enzyme N6-(lipoyl)lysine. Enzyme N6-(dihydrolipoyl)lysine + NAD+ <=> Enzyme N6-(lipoyl)lysine + NADH + H+ (R07618, EC 1.8.1.4). Catalysed by dihydrolipoyl dehydrogenase: pdhD_1 (NCTC10132_00447), trxB_1 (NCTC10132_01045).
  Pyruvate + Thiamin diphosphate => 2-(alpha-Hydroxyethyl)thiamine diphosphate. Pyruvate + Thiamin diphosphate <=> 2-(alpha-Hydroxyethyl)thiamine diphosphate + CO2 (R00014, EC 1.2.4.1). Catalysed by pyruvate dehydrogenase E1 component subunit beta: pdhB (NCTC10132_00443).
  2-(alpha-Hydroxyethyl)thiamine diphosphate + Enzyme N6-(lipoyl)lysine <=> [Dihydrolipoyllysine-residue acetyltransferase] S-acetyldihydrolipoyllysine + Thiamin diphosphate (R03270, EC 1.2.4.1). Catalysed by pyruvate dehydrogenase E1 component subunit beta: pdhB.
  [Dihydrolipoyllysine-residue acetyltransferase] S-acetyldihydrolipoyllysine <=> Acetyl-CoA + Enzyme N6-(dihydrolipoyl)lysine. Acetyl-CoA + Enzyme N6-(dihydrolipoyl)lysine <=> CoA + [Dihydrolipoyllysine-residue acetyltransferase] S-acetyldihydrolipoyllysine (R02569, EC 2.3.1.12). Catalysed by pyruvate dehydrogenase E2 component (dihydrolipoyllysine-residue acetyltransferase): pdhC_2 (NCTC10132_00445).

This pathway is Citrate cycle (TCA cycle) - Mycoplasmopsis edwardii.
KEGG pathway medw00020
Class: Metabolism > Carbohydrate metabolism
